S-adenosyl-L-methionine biosynthesis in Cohnella phaseoli

Class: Amino-acid biosynthesis. Proteins placed by automatic annotation (unreviewed entries).

Sub-pathway: S-adenosyl-L-methionine from L-methionine
Step 1 of 1: methionine adenosyltransferase (EC 2.5.1.6). Genes: metK (DFP98_107126, A0A3D9KC94)
  L-methionine + ATP + H2O = S-adenosyl-L-methionine + phosphate + diphosphate [RHEA:21080]
